L-proline biosynthesis in Listeria cornellensis FSL F6-0969

Class: Amino-acid biosynthesis. Proteins placed by automatic annotation (unreviewed entries).

Sub-pathway: L-glutamate 5-semialdehyde from L-glutamate
Step 2 of 2: glutamate-5-semialdehyde dehydrogenase (EC 1.2.1.41). Genes: proA (PCORN_02312, W7BZ17)
  L-glutamate 5-semialdehyde + phosphate + NADP(+) = L-glutamyl 5-phosphate + NADPH + H(+) [RHEA:19541]
